3-methylthiopropanoate biosynthesis

Organism: Phaseolus vulgaris
Source: CommonbeanCyc enzyme list, placed on PMN pathways by enzyme name (computationally predicted pathway/genome database)

Reactions in order:
1. 1,2-dihydroxy-5-(methylsulfanyl)pent-1-en-3-one + dioxygen => H+ + 3-(methylsulfanyl)propanoate + formate + carbon monoxide (EC 1.13.11.53; R146-RXN)
   enzyme: 1,2-dihydroxy-5-(methylthio)pent-1-en-3-one:oxygen oxidoreductase (formate- and CO-forming), encoded by Phvul.007G061700

Genes (1): Phvul.007G061700

Identifier: PWY-5389
Synonyms: methylthiopropionate biosynthesis
Pathway class: Sulfur-Containing Secondary Compound Biosynthesis
Evidence in the reference record: computational

Summary (from the reference record of this pathway):
General Background 3-Methylthiopropionate is produced by several routes: (i) catabolism of methionine [PMID 479166], (ii) demethylation of dimethylsulfoniopropionate in bacteria [PMID 8899985] or (iii) a shunt route of the methylthiopropionate biosynthesis. In the latter route, represented here, 1,2-dihydroxy-3-keto-5-methylthiopentene is oxidized to formate and 3-methylthioproprionate. The purpose of this shunt route, also known as the off-pathway reaction of methionine salvage, is yet unknown; it has been postulated that it might provide a mechanism for regulating methionine levels in vivo [PMID 11371200]. This Pathway in Plants: In plants, the production of 3-methylthiopropionate remains uncertain. Indeed, this compound is cytotoxic to plant cells and has been reported in leaves of cassava infected by Xanthomonas campestris as a blight-inducing toxin. and is produced by phytopathogens and by soil-organisms for which it is described as an antimicrobial substance that also affects the growth of plant seedlings [PMID 12715879]. Key Notes on the plant Enzymes: The enzyme responsible for the formation of 3-S-methylmercaptopropionate is acireductone dioxygenase. This enzyme has been found in a number of species and has been shown to be involved in the catalysis of two reactions: the Fe2+-dependent conversion of 1,2-dihydroxy-5-(methylthio)pent-1-en-3-one into 2-oxo-4-methylthiobutanoate (EC 1.13.11.53) and the Ni2+-dependent conversion of the same substrate into 3-S-methylmercaptopropionate (EC 1.13.11.54) [PMID 16989860]. This enzyme has been characterized for Klebsiella pneumoniae (see acireductone dioxygenase [Ni(II)-requiring]) and in rice. The latter was shown to catalyze mostly the Fe2+-acireductone dioxygenase step. Indeed, this enzyme appears to have a preference for Fe2+ rather than Ni2+ suggesting it might be involved mostly in the methionine salvage I (bacteria and plants) rather than the shunt pathway producing the cytotoxic compound 3-S-methylthiopropionate [PMID 16297065].
